Organism: Izhakiella capsodis. Proteins placed by automatic annotation (unreviewed entries).

Member: tRNA (guanine(46)-N(7))-methyltransferase (EC 2.1.1.33). Genes: trmB (SAMN05216516_102225, A0A1I4W1X9)
  guanosine(46) in tRNA + S-adenosyl-L-methionine = N(7)-methylguanosine(46) in tRNA + S-adenosyl-L-homocysteine [RHEA:42708]

Pathway: N(7)-methylguanine-tRNA biosynthesis (trna modification) in Izhakiella capsodis.
